Rpl6
Organism: Rattus norvegicus (translated from human by orthology)
Identifier: P21533
Protein name: Large ribosomal subunit protein eL6

Regulation collected from pathway and interaction resources:
- A6HJQ8 acts on Rpl6 [CancerCellMap, HPRD, NetPath, PhosphoPoint, SPIKE, Wang; PMID 14743216, 17145710]
- A0A8I6G5V3 inhibits Rpl6 [SIGNOR; PMID 24174547]
- Eif6 (Eukaryotic translation initiation factor 6) activates Rpl6 [HPRD, SPIKE, Wang; PMID 16169070]
- Signalling regulators without a cited paper, each activates Rpl6: Eif5b [Wang]
- Myc (Myc proto-oncogene protein) induces transcription of Rpl6 [IntAct, TFactS, DoRothEA confidence A; PMID 11085504, 14519204]
- E2f4 regulates transcription of Rpl6 [HTRIdb; PMID 17531812]
- Binding partners, no direction known: A0A8I5ZPM1 [HINT, Wang; PMID 23636399, 25901680, 25957688, 27665925, 29143818, 31080011, 31160784, 32268098, 32601485, 32669547, 32680882, 32687489, 33009412, 33479117, 33961781, 35674491, 36259929, 36302773, 36909531, 37020024, 37410842, 37491604, 37992713, 38227611, 38383785, 38383789]; A0A8I6AM85 [HINT, Wang; PMID 38383785]; A0A8I6G5N0 [HINT, Wang; PMID 23636399, 25901680, 25957688, 27665925, 29143818, 31080011, 31160784, 32268098, 32601485, 32669547, 32680882, 32687489, 33009412, 33479117, 33961781, 35674491, 36259929, 36302773, 36909531, 37020024, 37410842, 37491604, 37992713, 38227611, 38383785, 38383789]; Fgf2 [HPRD, Lit-BM-17; PMID 9826564]; LOC103694242 [HINT, Wang; PMID 23636399, 25901680, 27665925, 29143818, 31080011, 32268098, 32601485, 32669547, 32680882, 32687489, 33009412, 37020024, 37410842, 37491604, 37992713, 38227611, 38383785]; LOC120093247 [HINT, HPRD, Wang; PMID 29143818, 31080011, 31160784, 32601485, 32669547, 32680882, 32687489, 33009412, 35674491, 36259929, 36909531, 37020024, 37410842, 37491604, 37992713, 38227611, 38383785, 6468376]; LOC120094652 [HINT, HPRD, Wang; PMID 29143818, 31080011, 31160784, 32601485, 32669547, 32680882, 32687489, 33009412, 35674491, 36259929, 36909531, 37020024, 37410842, 37491604, 37992713, 38227611, 38383785, 6468376]; LOC120098629 [HINT, HPRD, Wang; PMID 29143818, 31080011, 31160784, 32601485, 32669547, 32680882, 32687489, 33009412, 35674491, 36259929, 36909531, 37020024, 37410842, 37491604, 37992713, 38227611, 38383785, 6468376]; LOC134484088 [HINT, HPRD, Wang; PMID 29143818, 31080011, 31160784, 32601485, 32669547, 32680882, 32687489, 33009412, 35674491, 36259929, 36909531, 37020024, 37410842, 37491604, 37992713, 38227611, 38383785, 6468376]; Nfkb2 [CancerCellMap, HPRD, NetPath, SPIKE, Wang; PMID 14743216, 17145710]; Rpl11 [HINT, Wang; PMID 33961781, 35271311]; Rpl28 [HINT, Wang; PMID 23636399, 25901680, 25957688, 27665925, 29143818, 31080011, 31160784, 32268098, 32601485, 32669547, 32680882, 32687489, 33009412, 33479117, 35674491, 36259929, 36302773, 36909531, 37020024, 37410842, 37491604, 37992713, 38227611, 38383785, 38383789]; Rpl29 [HINT, HPRD, Wang; PMID 29143818, 31080011, 31160784, 32601485, 32669547, 32680882, 32687489, 33009412, 35674491, 36259929, 36909531, 37020024, 37410842, 37491604, 37992713, 38227611, 38383785, 6468376]; Rpl4-ps1 [HINT, Wang; PMID 23636399, 25901680, 25957688, 27665925, 29143818, 31080011, 31160784, 32268098, 32601485, 32669547, 32680882, 32687489, 33009412, 33479117, 33961781, 35674491, 36259929, 36302773, 36909531, 37020024, 37410842, 37491604, 37992713, 38227611, 38383785, 38383789]; Rps29-ps20 [HINT, HPRD, Wang; PMID 29143818, 31080011, 31160784, 32601485, 32669547, 32680882, 32687489, 33009412, 35674491, 36259929, 36909531, 37020024, 37410842, 37491604, 37992713, 38227611, 38383785, 6468376]; Stau1 [HPRD, InnateDB, SPIKE; PMID 15121898, 16049941, 17145710]